One subsystem of kma (Kluyveromyces_marxianus-GEM), a genome-scale metabolic model of Kluyveromyces marxianus: 7 reactions and 6 genes.

reaction | equation | compartment | EC | gene rule | PMID
R00619 C3 (ATP+Thiamine=>AMP+Thiamindiphosphate) | ATP + thiamine -> AMP + TDP | cytoplasm | - | KLMA_40487 or THI80_KLMA_20566 | -
R00616 C3 (ATP+Thiamindiphosphate=>ADP+Thiamintriphosphate) | ATP + TDP -> ADP + TTP | cytoplasm | - | KLMA_40487 or THI80_KLMA_20566 | -
R03471 C3 (ATP+4-Amino-5-hydroxymethyl-2-methylpyrimidine=>ADP+4-Amino-2-methyl-5-phosphomethylpyrimidine) | 4-amino-5-hydroxymethyl-2-methylpyrimidine + ATP -> 4-amino-2-methyl-5-phosphomethylpyrimidine + ADP | cytoplasm | - | THI20_KLMA_30047 | -
R04509 C3 (ATP+4-Amino-2-methyl-5-phosphomethylpyrimidine=>ADP+2-Methyl-4-amino-5-hydroxymethylpyrimidinediphosphate) | 4-amino-2-methyl-5-phosphomethylpyrimidine + ATP -> 4-amino-2-methyl-5-diphosphomethylpyrimidine + ADP | cytoplasm | - | THI20_KLMA_30047 | -
R03223 C3 (H++2-Methyl-4-amino-5-hydroxymethylpyrimidinediphosphate+4-Methyl-5-(2-phosphoethyl)-thiazole=>Diphosphate+Thiaminmonophosphate) | 4-amino-2-methyl-5-diphosphomethylpyrimidine + 4-methyl-5-(2-phosphonooxyethyl)thiazole + H+ -> diphosphate + TMP | cytoplasm | - | THI6_KLMA_40552 | -
R04448 C3 (ATP+5-(2-Hydroxyethyl)-4-methylthiazole=>ADP+4-Methyl-5-(2-phosphoethyl)-thiazole) | 5-(2-hydroxyethyl)-4-methylthiazole + ATP -> 4-methyl-5-(2-phosphonooxyethyl)thiazole + ADP | cytoplasm | - | THI6_KLMA_40552 | -
R07460 C3 ([Enzyme]-cysteine+L-Cysteine<=>[Enzyme]-S-sulfanylcysteine+L-Alanine) | [enzyme]-cysteine + L-cysteine <-> [enzyme]-S-sulfanylcysteine + L-alanine | cytoplasm | - | KLMA_60222 or NFS1_KLMA_20484 | -

Subsystem: Thiamine metabolism